Organism: Streptomyces griseus subsp. griseus NBRC 13350. Proteins placed by automatic annotation (unreviewed entries).

Member: pyridoxal 5'-phosphate synthase (glutamine hydrolyzing) (EC 4.3.3.6). Genes: pdxS (SGR_6012, B1W3F9)
  aldehydo-D-ribose 5-phosphate + D-glyceraldehyde 3-phosphate + L-glutamine = pyridoxal 5'-phosphate + L-glutamate + phosphate + 3 H2O + H(+) [RHEA:31507]

Pathway: pyridoxal 5'-phosphate biosynthesis (cofactor biosynthesis) in Streptomyces griseus subsp. griseus NBRC 13350.
